One subsystem of Gut microbiome atlas model msp_1387, a genome-scale metabolic model of unclassified Desulfovibrio (metagenomic species pangenome msp_1387): 9 reactions.
The model file names no subsystems; reactions are grouped by the subsystem or pathway that their identifiers have in BiGG, VMH, KEGG or MetaCyc, so a group may be only a fragment of its pathway.

1. UDPglucuronate 4-epimerase, EC 5.1.3.6
   UDPglucuronate ⇌ UDPgalacturonate  (cytosol)

2. Dextrin 6-alpha-D-glucanohydrolase, EC 3.2.1.33
   H2O + Starch → D-Glucose + Amylose  (cytosol)

3. Amylomaltase (maltotriose), EC 2.4.1.25
   Maltose + Amylotriose ⇌ D-Glucose + Maltotetraose  (cytosol)

4. Amylomaltase (maltotetraose), EC 2.4.1.25
   Maltose + Maltotetraose ⇌ D-Glucose + Maltopentaose  (cytosol)

5. Amylomaltase (maltopentaose), EC 2.4.1.25
   Maltose + Maltopentaose ⇌ D-Glucose + Maltohexaose  (cytosol)

6. 1,4-alpha-D-Glucan:orthophosphate alpha-D-glucosyltransferase, EC 2.4.1.1
   Phosphate + H+ + Starch ⇌ Glucose-1-phosphate + Amylose  (cytosol)

7. CTP:D-glucose-1-phosphate cytidylyltransferase, EC 2.7.7.33
   CTP + Glucose-1-phosphate ⇌ PPi + CDP-glucose  (cytosol)

8. Cyclomaltodextrin dextrin-hydrolase (decyclizing), EC 3.2.1.54
   H2O + Cyclomaltodextrin → Maltodextrin  (cytosol)

9. 1,4-alpha-D-Glucan maltohydrolase, EC 3.2.1.2
   Starch → 4 D-Glucose + Maltose  (cytosol)

Subsystem: Starch and sucrose metabolism